Novobiocin biosynthesis - Candidatus Phaeomarinibacter ectocarpi
KEGG pathway pect00401
Organism: Candidatus Phaeomarinibacter ectocarpi (Prokaryotes > Bacteria > Alphaproteobacteria > Phaeomarinibacter)
Genes are placed on KEGG's reference pathway by orthology. The organism may not use every step.
Only part of this genome's gene assignments is listed here.
Class: Metabolism > Biosynthesis of other secondary metabolites

## Reactions
L-Tyrosine <=> 3-(4-Hydroxyphenyl)pyruvate. L-Tyrosine + 2-Oxoglutarate <=> 3-(4-Hydroxyphenyl)pyruvate + L-Glutamate (R00734, EC 2.6.1.1, 2.6.1.9). Catalysed by aspartate aminotransferase: BN1012_Phect530; histidinol-phosphate aminotransferase: BN1012_Phect1055.
Prephenate => 3-(4-Hydroxyphenyl)pyruvate. Prephenate + NAD+ <=> 3-(4-Hydroxyphenyl)pyruvate + CO2 + NADH + H+ (R01728, EC 1.3.1.12). Catalysed by cyclohexadieny/prephenate dehydrogenase: BN1012_Phect1054.
